One subsystem of Gut microbiome atlas model msp_1887, a genome-scale metabolic model of unclassified Sutterella (metagenomic species pangenome msp_1887): 11 reactions.
The model file names no subsystems; reactions are grouped by the subsystem or pathway that their identifiers have in BiGG, VMH, KEGG or MetaCyc, so a group may be only a fragment of its pathway.

- L-Serine + indol => H2O + L-Tryptophan in the cytosol. L-Serine hydro-lyase (adding indoleglycerol-phosphate) (EC 4.2.1.20), no gene assigned.
- H+ + Pretyrosine => H2O + CO2 + L-Phenylalanine in the cytosol. L-Arogenate hydro-lyase (decarboxylating) (EC 4.2.1.51, 4.2.1.91), no gene assigned.
- H+ + Prephenate => H2O + CO2 + Phenylpyruvate in the cytosol. Prephenate hydro-lyase (decarboxylating) (EC 4.2.1.51, 4.2.1.91), no gene assigned.
- H2O + Phosphoenolpyruvate + D-Erythrose4-phosphate => Phosphate + H+ + DAHP in the cytosol. Phosphoenolpyruvate:D-erythrose-4-phosphate (EC 2.5.1.54, 4.1.2.15), no gene assigned.
- DAHP => Phosphate + H+ + 5-Dehydroquinate in the cytosol. 2-Dehydro-3-deoxy-D-arabino-heptonate 7-phosphate phosphate-lyase (EC 4.2.3.4, 4.6.1.3), no gene assigned.
- 5-Dehydroquinate => H2O + 3-Dehydroshikimate in the cytosol. 3-Dehydroquinate hydro-lyase (EC 4.2.1.10), no gene assigned.
- NADP + Shikimate <=> NADPH + H+ + 3-Dehydroshikimate in the cytosol. Shikimate:NADP+ 5-oxidoreductase (EC 1.1.1.25, 1.1.1.282), no gene assigned.
- Glyceraldehyde3-phosphate + indol => Indoleglycerol phosphate in the cytosol. (1S,2R)-1-C-(indol-3-yl)glycerol 3-phosphate (EC 4.1.2.8, 4.2.1.20), no gene assigned.
- ATP + Shikimate => ADP + 3-phosphoshikimate in the cytosol. ATP:shikimate 3-phosphotransferase (EC 2.7.1.71), no gene assigned.
- Phosphoenolpyruvate + 3-phosphoshikimate <=> Phosphate + H+ + 5-O--1-Carboxyvinyl-3-phosphoshikimate in the cytosol. Phosphoenolpyruvate:3-phosphoshikimate (EC 2.5.1.19), no gene assigned.
- 5-O--1-Carboxyvinyl-3-phosphoshikimate => Phosphate + H+ + Chorismate in the cytosol. 5-O-(1-Carboxyvinyl)-3-phosphoshikimate phosphate-lyase (EC 4.2.3.5), no gene assigned.

Subsystem: Phenylalanine, tyrosine and tryptophan biosynthesis